Pentose and glucuronate interconversions in Bifidobacterium dentium Bd1
Subsystem of AGORA2 Bifidobacterium dentium Bd1, a genome-scale metabolic model of Bifidobacterium dentium Bd1, version 2.01. It holds 17 reactions and 30 genes.

1. 2-dehydro-D-gluconate:NADP+ 2-oxidoreductase (2DHGLCNOR)
   2-Dehydro-D-gluconate + Nicotinamide adenine dinucleotide phosphate <-> 2,5-diketo-D-gluconate + proton + Nicotinamide adenine dinucleotide phosphate - reduced  (cytosol)
   Genes: WP_003838801.1

2. D-Arabinonate hydro-lyase (ABNTHL)
   D-Arabinonate <-> 2-Dehydro-3-deoxy-D-xylonate + Water  (cytosol)
   Genes: WP_003837240.1 or BDP_RS02510

3. L-arabinose isomerase (ARAI), EC 5.3.1.4
   L-arabinose <-> L-Ribulose  (cytosol)
   Genes: (BDP_RS09190 or WP_003838765.1) or BDP_RS02530
   MetaNetX MNXR5440

4. 2-dehydro-3-deoxygluconokinase (DDGLK), EC 2.7.1.178, 2.7.1.45
   2-Dehydro-3-deoxy-D-gluconate + ATP -> 2-Dehydro-3-deoxy-D-gluconate 6-phosphate + ADP + proton  (cytosol)
   Genes: BDP_RS00060

5. 2-deoxy-D-gluconate 3-dehydrogenase (DGC3D2)
   2-Dehydro-3-deoxy-D-gluconate + Nicotinamide adenine dinucleotide <-> 2,5-Diketo-3-deoxy-D-gluconate + proton + Nicotinamide adenine dinucleotide - reduced  (cytosol)
   Genes: WP_003839226.1 or BDP_RS08120 or WP_003839176.1

6. 2-deoxy-D-gluconate 3-dehydrogenase (DOGDH)
   2-Deoxy-D-gluconate + Nicotinamide adenine dinucleotide <-> 3-Dehydro-2-deoxy-D-gluconate + proton + Nicotinamide adenine dinucleotide - reduced  (cytosol)
   Genes: WP_003839176.1 or BDP_RS08120 or WP_003839226.1

7. GDP-L-galactose phosphorylase (GDPGALP)
   hydrogenphosphate + GDP-L-galactose <-> D-galactopyranose 1-phosphate + GDP + proton  (cytosol)
   Genes: WP_003838144.1

8. L-Galactono-1,4-lactone:oxygen 3-oxidoreductase (GLACOR)
   L-Galactono-1,4-lactone + O2 <-> L-ascorbate + Hydrogen peroxide + proton  (cytosol)
   Genes: BDP_RS09465

9. ATP:D-galacturonate 1-phosphotransferase (GLRNTPT)
   ATP + D-Galacturonate <-> ADP + D-Galacturonate 1-phosphate  (cytosol)
   Genes: BDP_RS04045

10. lacaldehyde reductase (R-propane-1,2-diol forming) (LCARR), EC 1.1.1.77
   proton + (R)-lactaldehyde + Nicotinamide adenine dinucleotide - reduced <-> (R)-propane-1,2-diol + Nicotinamide adenine dinucleotide  (cytosol)
   Genes: BDP_RS02635 or WP_003837200.1
   MetaNetX MNXR30684

11. ATP:D-ribulose-5-phosphate 1-phosphotransferase (PRKIN), EC 2.7.1.19
   ATP + D-ribulose 5-phosphate(2-) <-> ADP + proton + D-Ribulose 1,5-bisphosphate  (cytosol)
   Genes: WP_003840684.1
   MetaNetX MNXR8268

12. L-ribulose-5-phosphate 3-epimerase (RB5PE), EC 5.1.3.22, 5.-.-.-
   L-Ribulose 5-phosphate <-> L-Xylulose 5-phosphate  (cytosol)
   Genes: 401473.3.1131_38.peg or 401473.3.1694_38.peg
   MetaNetX MNXR5347

13. L-ribulose-phosphate 4-epimerase (RBP4E), EC 5.1.3.4
   L-Ribulose 5-phosphate <-> D-xylulose 5-phosphate(2-)  (cytosol)
   Genes: (WP_003838764.1 or BDP_RS09195) or BDP_RS07400
   MetaNetX MNXR4588

14. Rhamnulose-1-phosphate aldolase (xylulose-1-phosphate) (RMPA2), EC 4.1.2.19
   L-Xylulose 1-phosphate -> Dihydroxyacetone phosphate + glycolaldehyde  (cytosol)
   Genes: BDP_RS04880
   MetaNetX MNXR55400

15. UDP galactose:undecaprenyl-phosphate galactose phosphotransferase (UCPGPT)
   Undecaprenyl phosphate + UDP-D-galactose(2-) <-> alpha-D-Galactosyl-diphosphoundecaprenol + UMP  (cytosol)
   Genes: BDP_RS08915 or BDP_RS09725

16. UDPglucoseNAD+ oxidoreductase (UDPGDr), EC 1.1.1.22
   Water + 2 Nicotinamide adenine dinucleotide + UDPglucose <-> 3 proton + 2 Nicotinamide adenine dinucleotide - reduced + UDP-D-glucuronate  (cytosol)
   Genes: WP_033489388.1 or BDP_RS09695
   MetaNetX MNXR70030

17. xylose isomerase (XYLI1), EC 5.3.1.5
   aldehydo-D-xylose <-> D-xylulose  (cytosol)
   Genes: (BDP_RS02740 or WP_003837160.1) or (WP_003837541.1 or BDP_RS01620)
   MetaNetX MNXR93714